Tricarboxylic acid cycle in Filibacter tadaridae

Class: Carbohydrate metabolism. Proteins placed by automatic annotation (unreviewed entries).

Sub-pathway: (S)-malate from fumarate
Step 1 of 1: fumarate hydratase (EC 4.2.1.2). Genes: fumC (FILTAD_00476, A0A3P5WNC6)
  (S)-malate = fumarate + H2O [RHEA:12460]

Sub-pathway: oxaloacetate from (S)-malate (quinone route)
Step 1 of 1: malate dehydrogenase (quinone) (EC 1.1.5.4). Genes: mqo1 (FILTAD_00680, A0A3P5WST9)
  (S)-malate + a quinone = a quinol + oxaloacetate [RHEA:46012]

Sub-pathway: isocitrate from oxaloacetate
Step 1 of 2: citrate synthase (unknown stereospecificity) (EC 2.3.3.16); citrate (Si)-synthase (EC 2.3.3.1). Genes: citZ (FILTAD_01485, A0A3P5WXU5)
  oxaloacetate + acetyl-CoA + H2O = citrate + CoA + H(+) [RHEA:16845]
Step 2 of 2: aconitate hydratase (EC 4.2.1.3). Genes: dmdA (FILTAD_01387, A0A3P5XBW9)
  citrate = D-threo-isocitrate [RHEA:10336]
Step 2 of 2: aconitate hydratase (EC 4.2.1.3); 2-methylisocitrate dehydratase (EC 4.2.1.99). Genes: citB (FILTAD_01888, A0A3P5XJE3)
  citrate = D-threo-isocitrate [RHEA:10336]
  (2S,3R)-3-hydroxybutane-1,2,3-tricarboxylate = 2-methyl-cis-aconitate + H2O [RHEA:17941]

Sub-pathway: succinate from succinyl-CoA (ligase route)
Step 1 of 1: succinate--CoA ligase (ADP-forming) (EC 6.2.1.5); succinate--CoA ligase (GDP-forming) (EC 6.2.1.4). Genes: sucD (FILTAD_02323, A0A3P5XEJ2), sucC (FILTAD_02324, A0A3P5XFX3)
  succinate + ATP + CoA = succinyl-CoA + ADP + phosphate [RHEA:17661]
  GTP + succinate + CoA = succinyl-CoA + GDP + phosphate [RHEA:22120]
